EMBL GEMs Cellulomonas gilvus ATCC 13127: TCA cycle
Organism: Cellulomonas gilvus ATCC 13127
3 reactions and 3 genes.
The model file names no subsystems; reactions are grouped by the subsystem or pathway that their identifiers have in BiGG, VMH, KEGG or MetaCyc, so a group may be only a fragment of its pathway.

- ATP + Bicarbonate + Pyruvate => ADP + H+ + Oxaloacetate + Phosphate in the cytosol. Pyruvate carboxylase (EC 6.4.1.1), encoded by WP_013883497.1.
- NAD+ + Dihydrolipoamide => H+ + NADH + Lipoamide in the cytosol. Pyruvate dehydrogenase (dihydrolipoamide dehydrogenase) reversible (EC 1.8.1.4), encoded by WP_013884382.1 and WP_013884525.1.
- 2-Oxoglutarate + H+ + Lipoamide <=> CO2 + S Succinyldihydrolipoamide in the cytosol. Oxoglutarate dehydrogenase (lipoamide) (EC 1.2.4.2), no gene assigned.